Organism: Chenopodium quinoa
Source: MapMan bin assignment (MapMan store resource 546)

Genes assigned to this bin (2):
- aur62024782-ra
- aur62032439-ra

MapMan bin: Protein translocation > peroxisome > importomer translocation system > receptor export system > Pex1-Pex6 subcomplex > component Pex1
Identifier: 23.4.1.5.1.1
Parent bin: Protein translocation > peroxisome > importomer translocation system > receptor export system > Pex1-Pex6 subcomplex
